One subsystem of 371142.5 (emmamglass/ProbioticsAndWomensHealth), a genome-scale metabolic model of Sphingobacterium daejeonense: 5 reactions and 7 genes.
The model file names no subsystems; reactions are grouped by the subsystem or pathway that their identifiers have in BiGG, VMH, KEGG or MetaCyc, so a group may be only a fragment of its pathway.
The model names genes by KEGG entries, such as ges:VT84_03795. These are probably homologs, not this organism's own genes.

1. 4-Glutathionyl Cyclophosphamide Hydrolase, EC 2.5.1.18
   Aldophosphamide + GSH <-> 4-Glutathionyl cyclophosphamide + H2O  (cytosol)
   Genes: ges:VT84_03795

2. 2-phenyl-1,3-propanediol monocarbamate:NAD+ oxidoreductase, EC 1.1.1.1
   2-Phenyl-1,3-propanediol monocarbamate + NAD <-> 3-Carbamoyl-2-phenylpropionaldehyde + NADH + H+  (cytosol)
   Genes: lfu:HR49_11570 or cmr:Cycma_4111 or brl:BZG35_12830 or sca:SCA_2269 or nax:HC341_07515

3. 4-hydroxy-5-phenyltetrahydro-1,3-oxazin-2-one:NAD+ oxidoreductase, EC 1.1.1.1
   4-Hydroxy-5-phenyltetrahydro-1,3-oxazin-2-one + NAD -> 5-Phenyl-1,3-oxazinane-2,4-dione + NADH + H+  (cytosol)
   Genes: lfu:HR49_11570 or cmr:Cycma_4111 or brl:BZG35_12830 or sca:SCA_2269 or nax:HC341_07515

4. alcophosphamide:NAD+ oxidoreductase, EC 1.1.1.1
   NADH + H+ + Aldophosphamide <-> Alcophosphamide + NAD  (cytosol)
   Genes: lfu:HR49_11570 or cmr:Cycma_4111 or brl:BZG35_12830 or sca:SCA_2269 or nax:HC341_07515

5. tamoxifen,NADPH:oxygen oxidoreductase (N-oxide-forming), EC 1.14.13.8
   Tamoxifen + NADPH + O2 <-> Tamoxifen N-oxide + H2O + NADP  (cytosol)
   Genes: lcj:NCTC11976_00101

Genes: ges:VT84_03795, lfu:HR49_11570, cmr:Cycma_4111, brl:BZG35_12830, sca:SCA_2269, nax:HC341_07515, lcj:NCTC11976_00101

Subsystem: Drug metabolism - cytochrome P450